Cell division > plastid division > spatial regulation > assembly factor (ARC3)
Manihot esculenta, MapMan bin assignment (MapMan store resource 540)

Identifier: 13.5.2.4
Parent bin: Cell division > plastid division > spatial regulation

Genes assigned to this bin (1):
- LOC110605201 (protein ACCUMULATION AND REPLICATION OF CHLOROPLASTS 3)
